Phosphatidylglycerol biosynthesis in Parashewanella spongiae

Class: Phospholipid metabolism. Proteins placed by automatic annotation (unreviewed entries).

Sub-pathway: phosphatidylglycerol from CDP-diacylglycerol
Step 2 of 2: phosphatidylglycerophosphatase (EC 3.1.3.27). Genes: D5R81_19580 (A0A3A6T2N4)
  a 1,2-diacyl-sn-glycero-3-phospho-(1'-sn-glycero-3'-phosphate) + H2O = a 1,2-diacyl-sn-glycero-3-phospho-(1'-sn-glycerol) + phosphate [RHEA:33751]
